MapMan bin: RNA biosynthesis > DNA-dependent RNA polymerase complexes > RNA polymerase I/II/III/IV/V shared components > subunit NRP-ABCDE8
Species: Glycine max
Database: MapMan bin assignment (MapMan store resource 533)
Identifier: 15.1.6.2
Parent bin: RNA biosynthesis > DNA-dependent RNA polymerase complexes > RNA polymerase I/II/III/IV/V shared components

Genes assigned to this bin (4):
- LOC100499860 (uncharacterized LOC100499860)
- LOC100816388 (DNA-directed RNA polymerases I, II, and III subunit RPABC3-like)
- LOC100780342 (DNA-directed RNA polymerases II, IV and V subunit 8B)
- LOC100806909 (DNA-directed RNA polymerases II, IV and V subunit 8B)
